Organism: Leptospirillum ferriphilum ML-04, genome GCF_000299235.1 (Other_Bacteria); 5 of 11 orthologous groups of one pathway present.

- ThiD, Hydroxymethylpyrimidine/phosphomethylpyrimidine kinase (COG0351; EC 2.7.1.49;EC 2.7.4.7): LFML04_RS00495 (WP_014959882.1, 289 aa)
  4-amino-5-hydroxymethyl-2-methylpyrimidine + ATP = 4-amino-2-methyl-5-(phosphooxymethyl)pyrimidine + ADP + H(+); 4-amino-2-methyl-5-(phosphooxymethyl)pyrimidine + ATP = 4-amino-2-methyl-5-(diphosphooxymethyl)pyrimidine + ADP
- ThiS, Sulfur carrier protein ThiS (COG2104): LFML04_RS04280 (WP_014960628.1, 76 aa), LFML04_RS04700 (WP_014960713.1, 70 aa)
- ThiE, Thiamine monophosphate synthase (COG0352; EC 2.5.1.3): LFML04_RS00485 (WP_014959880.1, 215 aa), LFML04_RS07365 (WP_014961243.1, 212 aa)
  (1) 2-[(2R,5Z)-2-carboxy-4-methylthiazol-5(2H)-ylidene]ethyl phosphate + 4-amino-2-methyl-5-(diphosphooxymethyl)pyrimidine + 2 H(+) = thiamine phosphate + CO2 + diphosphate. (2) 2-(2-carboxy-4-methylthiazol-5-yl)ethyl phosphate + 4-amino-2-methyl-5-(diphosphooxymethyl)pyrimidine + 2 H(+) = thiamine phosphate + CO2 + diphosphate. (3) 4-methyl-5-(2-phosphooxyethyl)-thiazole + 4-amino-2-methyl-5-(diphosphooxymethyl)pyrimidine + H(+) = thiamine phosphate + diphosphate
- ThiG, Thiazole synthase ThiGH, ThiG subunit (COG2022; EC 2.8.1.10): LFML04_RS00480 (WP_014959879.1, 274 aa)
  [ThiS sulfur-carrier protein]-C-terminal-Gly-aminoethanethioate + 2-iminoacetate + 1-deoxy-D-xylulose 5-phosphate = [ThiS sulfur-carrier protein]-C-terminal Gly-Gly + 2-[(2R,5Z)-2-carboxy-4-methylthiazol-5(2H)-ylidene]ethyl phosphate + 2 H2O + H(+)
- ThiL, Thiamine monophosphate kinase (COG0611; EC 2.7.4.16): LFML04_RS00670 (WP_014959919.1, 335 aa)
  thiamine phosphate + ATP = thiamine diphosphate + ADP
Not found in this genome: ThiC (COG0422), ThiI (COG0301), ThiH (COG1060), ThiM (COG2145), ThiN (COG1564), ThiR (COG1992)

Pathway or system: Thiamine biosynthesis.
